Secondary metabolism > terpenoids > mevalonate pathway
Solanum tuberosum, MapMan bin assignment (PLAZA 5.0)

Identifier: 9.1.1
Parent bin: Secondary metabolism > terpenoids
Child terms with annotated genes: Secondary metabolism > terpenoids > mevalonate pathway > acetyl-CoA C-acyltransferase (3); Secondary metabolism > terpenoids > mevalonate pathway > 3-hydroxy-3-methylglutaryl-CoA synthase (4); Secondary metabolism > terpenoids > mevalonate pathway > 3-hydroxy-3-methylglutaryl-CoA reductase (4); Secondary metabolism > terpenoids > mevalonate pathway > mevalonate kinase (1); Secondary metabolism > terpenoids > mevalonate pathway > phosphomevalonate kinase (1); Secondary metabolism > terpenoids > mevalonate pathway > mevalonate diphosphate decarboxylase (4); Secondary metabolism > terpenoids > mevalonate pathway > isopentenyl diphosphate isomerase (2)

Secondary metabolism > terpenoids > mevalonate pathway > acetyl-CoA C-acyltransferase (3):
LOC102597222 LOC102600847 LOC102601957

Secondary metabolism > terpenoids > mevalonate pathway > 3-hydroxy-3-methylglutaryl-CoA synthase (4):
LOC102601874, LOC102584775, LOC102597613, PGSC0003DMG400022749

Secondary metabolism > terpenoids > mevalonate pathway > 3-hydroxy-3-methylglutaryl-CoA reductase (4):
LOC102577467, LOC102577889, LOC102585007, PGSC0003DMG400013663

Secondary metabolism > terpenoids > mevalonate pathway > mevalonate kinase (1):
LOC102582697

Secondary metabolism > terpenoids > mevalonate pathway > phosphomevalonate kinase (1):
LOC102593814

Secondary metabolism > terpenoids > mevalonate pathway > mevalonate diphosphate decarboxylase (4):
PGSC0003DMG400016014, LOC102604354, PGSC0003DMG400011919, PGSC0003DMG400011923

Secondary metabolism > terpenoids > mevalonate pathway > isopentenyl diphosphate isomerase (2):
LOC102580973, LOC102595093
